Organism: Moelleriella libera RCEF 2490. Proteins placed by automatic annotation (unreviewed entries).

Other members. Genes: AAL_06281 (A0A167Z2F8)

Pathway: GMP biosynthesis (purine metabolism) in Moelleriella libera RCEF 2490.
